D-alanine biosynthesis in Mangrovihabitans endophyticus

Class: Amino-acid biosynthesis. Proteins placed by automatic annotation (unreviewed entries).

Sub-pathway: D-alanine from L-alanine
Step 1 of 1: alanine racemase (EC 5.1.1.1). Genes: alr (GCM10012284_27970, A0A8J3C0D2), alr (GCM10012284_41390, A0A8J3C0W4)
  L-alanine = D-alanine [RHEA:20249]
